Synthesis of DNA

Organism: Oryza minuta
Source: Plant Reactome R-OMI-9675868; GO: DNA replication (GO:0006260)

Inferred computationally, by protein orthology, from the curated rice pathway; names of forms and residue numbers follow that pathway's proteins.

Part of: S phase
Contains the pathways:
- DNA replication Initiation (followed by: DNA strand Elongation)
- DNA strand Elongation (followed by: Maturation)
- Maturation

Members (sub-pathways included) (35): MiLcomp116486_c0_seq1, MiLcomp129500_c0_seq1, MiLcomp130625_c0_seq1, MiLcomp132077_c0_seq1, MiLcomp133372_c0_seq1, MiLcomp134803_c0_seq1, MiLcomp135414_c0_seq1, MiLcomp135414_c0_seq2, MiLcomp135624_c0_seq1, MiLcomp135756_c0_seq1, MiLcomp135961_c0_seq1, MiLcomp136015_c0_seq1, MiLcomp136833_c1_seq1, MiLcomp138838_c0_seq1, MiLcomp138838_c0_seq2, MiLcomp138838_c0_seq3, MiLcomp138838_c0_seq4, MiLcomp138838_c0_seq5, MiLcomp138838_c0_seq6, MiLcomp138838_c0_seq7, MiLcomp138838_c0_seq8, MiLcomp138838_c0_seq9, MiLcomp139255_c0_seq1, MiLcomp140865_c0_seq1, MiLcomp140865_c0_seq2, MiLcomp141192_c0_seq1, MiLcomp141192_c0_seq2, MiLcomp141192_c0_seq3, MiLcomp141192_c0_seq4, MiLcomp141192_c0_seq5, MiLcomp141915_c0_seq1, MiLcomp143737_c0_seq1, MiLcomp143737_c0_seq2, MiLcomp90710_c0_seq1, MiLcomp96291_c0_seq1